Protein translocation > endoplasmic reticulum > co-translational insertion system > SRP (signal recognition particle) complex > component SRP9
Elaeis guineensis, MapMan bin assignment (PLAZA 5.0)

Identifier: 23.3.1.1.3
Parent bin: Protein translocation > endoplasmic reticulum > co-translational insertion system > SRP (signal recognition particle) complex

Genes assigned to this bin (3):
- p5.00_sc00004_p0371
- p5.00_sc00004_p0370
- p5.00_sc00368_p0006
